ADD1: predicted functional interactions
Reactome functional interaction network. Organism: Homo sapiens.

- ADD1 has a predicted functional interaction (classifier score) with MARCKS (0.89), SPTAN1 (0.90).